Phospholipid metabolism in Leucobacter komagatae

Class: Lipid metabolism. Proteins placed by automatic annotation (unreviewed entries).

Other members. Genes: SD72_00250 (A0A0D0H9M8), FB468_1169 (A0A542Y4Z1)
